AMP biosynthesis via de novo pathway in Aeromicrobium chenweiae

Class: Purine metabolism. Proteins placed by automatic annotation (unreviewed entries).

Sub-pathway: AMP from IMP
Step 1 of 2: adenylosuccinate synthase (EC 6.3.4.4). Genes: purA (C3E78_01750, A0A2S0WI74)
  IMP + L-aspartate + GTP = N(6)-(1,2-dicarboxyethyl)-AMP + GDP + phosphate + 2 H(+) [RHEA:15753]
Step 2 of 2: adenylosuccinate lyase (EC 4.3.2.2). Genes: C3E78_01760 (A0A2S0WI92)
  (2S)-2-[5-amino-1-(5-phospho-beta-D-ribosyl)imidazole-4-carboxamido]succinate = 5-amino-1-(5-phospho-beta-D-ribosyl)imidazole-4-carboxamide + fumarate [RHEA:23920]
  N(6)-(1,2-dicarboxyethyl)-AMP = fumarate + AMP [RHEA:16853]
